Organism: Sulfurovum indicum. Proteins placed by automatic annotation (unreviewed entries).

Sub-pathway: 7,8-diaminononanoate from 8-amino-7-oxononanoate (SAM route)
Step 1 of 1: adenosylmethionine--8-amino-7-oxononanoate transaminase (EC 2.6.1.62). Genes: bioA (IMZ28_07795, A0A7M1S3P9)
  (8S)-8-amino-7-oxononanoate + S-adenosyl-L-methionine = S-adenosyl-4-methylsulfanyl-2-oxobutanoate + (7R,8S)-7,8-diammoniononanoate [RHEA:16861]

Sub-pathway: biotin from 7,8-diaminononanoate
Step 1 of 2: dethiobiotin synthase (EC 6.3.3.3). Genes: bioD (IMZ28_01960, A0A7M1S724)
  (7R,8S)-7,8-diammoniononanoate + CO2 + ATP = (4R,5S)-dethiobiotin + ADP + phosphate + 3 H(+) [RHEA:15805]
  (7R,8S)-8-amino-7-(carboxyamino)nonanoate + ATP = (4R,5S)-dethiobiotin + ADP + phosphate + H(+) [RHEA:63684]
Step 2 of 2: biotin synthase (EC 2.8.1.6). Genes: bioB (IMZ28_10385, A0A7M1S2Z6)
  (4R,5S)-dethiobiotin + (sulfur carrier)-SH + 2 reduced [2Fe-2S]-[ferredoxin] + 2 S-adenosyl-L-methionine = (sulfur carrier)-H + biotin + 2 5'-deoxyadenosine + 2 L-methionine + 2 oxidized [2Fe-2S]-[ferredoxin] [RHEA:22060]

Pathway: biotin biosynthesis (cofactor biosynthesis) in Sulfurovum indicum.
